# Ubiquinone and other terpenoid-quinone biosynthesis - Delftia sp. Cs1-4
KEGG pathway del00130
Organism: Delftia sp. Cs1-4 (Prokaryotes > Bacteria > Betaproteobacteria > Delftia)
Projected from a reference pathway through KEGG orthologs, so not all of it need apply to this organism.
Class: Metabolism > Metabolism of cofactors and vitamins

Ubiquinone (UQ), also called coenzyme Q, and plastoquinone (PQ) are electron carriers in oxidative phosphorylation and photosynthesis, respectively. The quinoid nucleus of ubiquinone is derived from the shikimate pathway; 4-hydroxybenzoate is directly formed from chorismate in bacteria, while it can be formed from either chorismate or tyrosine in yeast. The following biosynthesis of terpenoid moiety involves reactions of prenylation, decarboxylation, and three hydroxylations alternating with three methylations. The order of these reactions are somewhat different between bacteria and yeast. Phylloquinone (vitamin K1), menaquinone (vitamin K2), and tocopherol (vitamin E) are fat-soluble vitamins. Phylloquinone is a compound present in all photosynthetic plants serving as a cofactor for photosystem I-mediated electron transport. Menaquinone is an obligatory component of the electron-transfer pathway in bacteria.

Ubiquinone biosynthesis, prokaryotes, chorismate (+ polyprenyl-PP) => ubiquinol (module M00117, partly present):
Step 1: Chorismate <=> 4-Hydroxybenzoate. Reaction R01302. No gene is listed for this step.
Step 2: 4-Hydroxybenzoate + all-trans-Polyprenyl diphosphate => 4-Hydroxy-3-polyprenylbenzoate. all-trans-Polyprenyl diphosphate + 4-Hydroxybenzoate <=> 4-Hydroxy-3-polyprenylbenzoate + Diphosphate (R05000, EC 2.5.1.39). Catalysed by 4-hydroxybenzoate polyprenyltransferase: DelCs14_5506.
Step 3: 4-Hydroxy-3-polyprenylbenzoate => 2-Polyprenylphenol. Reaction R04985. No gene is listed for this step.
Step 4: 2-Polyprenylphenol => 2-Polyprenyl-6-hydroxyphenol. Reaction R08768. No gene is listed for this step.
Step 5: 2-Polyprenyl-6-hydroxyphenol => 2-Polyprenyl-6-methoxyphenol. 2-Polyprenyl-6-hydroxyphenol + S-Adenosyl-L-methionine <=> 2-Polyprenyl-6-methoxyphenol + S-Adenosyl-L-homocysteine (R08769, EC 2.1.1.222). Catalysed by 2-polyprenyl-6-hydroxyphenyl methylase / 3-demethylubiquinone-9 3-methyltransferase: DelCs14_2140.
Step 6: 2-Polyprenyl-6-methoxyphenol => 2-Methoxy-6-all-trans-polyprenyl-1,4-benzoquinol. Reaction R12658. No gene is listed for this step.
Step 7: 2-Methoxy-6-all-trans-polyprenyl-1,4-benzoquinol => 5-Methoxy-2-methyl-3-(all-trans-polyprenyl)benzene-1,4-diol. S-Adenosyl-L-methionine + 2-Methoxy-6-all-trans-polyprenyl-1,4-benzoquinol <=> S-Adenosyl-L-homocysteine + 5-Methoxy-2-methyl-3-(all-trans-polyprenyl)benzene-1,4-diol (R09737, EC 2.1.1.201). Catalysed by demethylmenaquinone methyltransferase / 2-methoxy-6-polyprenyl-1,4-benzoquinol methylase: DelCs14_1149.
Step 8: 5-Methoxy-2-methyl-3-(all-trans-polyprenyl)benzene-1,4-diol => 3-Demethylubiquinol. 5-Methoxy-2-methyl-3-(all-trans-polyprenyl)benzene-1,4-diol + Reduced acceptor + Oxygen <=> 3-Demethylubiquinol + Acceptor + H2O (R12067, EC 1.14.99.60). Catalysed by 3-demethoxyubiquinol 3-hydroxylase: DelCs14_0918.
Step 9: 3-Demethylubiquinol => Ubiquinol. S-Adenosyl-L-methionine + 3-Demethylubiquinol <=> S-Adenosyl-L-homocysteine + Ubiquinol (R12657, EC 2.1.1.64). Catalysed by 2-polyprenyl-6-hydroxyphenyl methylase / 3-demethylubiquinone-9 3-methyltransferase: DelCs14_2140.

Further reactions:
1,4-Dihydroxy-2-naphthoyl-CoA => 1,4-Dihydroxy-2-naphthoate. 1,4-Dihydroxy-2-naphthoyl-CoA + H2O <=> 1,4-Dihydroxy-2-naphthoate + CoA (R07262, EC 3.1.2.28). Catalysed by 1,4-dihydroxy-2-naphthoyl-CoA hydrolase: DelCs14_0083.
Demethylmenaquinol => Menaquinol. Demethylmenaquinol + S-Adenosyl-L-methionine <=> Menaquinol + S-Adenosyl-L-homocysteine (R09736, EC 2.1.1.163). Catalysed by demethylmenaquinone methyltransferase / 2-methoxy-6-polyprenyl-1,4-benzoquinol methylase: DelCs14_1149.
Phylloquinone => Phylloquinol. Phylloquinone + NADH + H+ <=> Phylloquinol + NAD+ (R03816, EC 1.6.5.2). Catalysed by NAD(P)H dehydrogenase (quinone): DelCs14_3722, DelCs14_5918; NAD(P)H dehydrogenase (quinone): DelCs14_2757.
Links 2-Polyprenyl-3-methyl-6-methoxy-1,4-benzoquinone and 2-Polyprenyl-3-methyl-5-hydroxy-6-methoxy-1,4-benzoquinone. 2-Polyprenyl-3-methyl-6-methoxy-1,4-benzoquinone + Reduced acceptor + Oxygen <=> 2-Polyprenyl-3-methyl-5-hydroxy-6-methoxy-1,4-benzoquinone + Acceptor + H2O (R08775, EC 1.14.13.-). Catalysed by 3-demethoxyubiquinol 3-hydroxylase: DelCs14_0918.
Menaquinone => Menaquinol. Menaquinone + H+ + NADH <=> Menaquinol + NAD+ (R02964, EC 1.6.5.2). Catalysed by NAD(P)H dehydrogenase (quinone): DelCs14_3722, DelCs14_5918; NAD(P)H dehydrogenase (quinone): DelCs14_2757.
3-(4-Hydroxyphenyl)pyruvate => Homogentisate. 3-(4-Hydroxyphenyl)pyruvate + Oxygen <=> Homogentisate + CO2 (R02521, EC 1.13.11.27). Catalysed by 4-hydroxyphenylpyruvate dioxygenase: DelCs14_2059, DelCs14_2361.
4-Hydroxybenzoyl-CoA => 4-Hydroxybenzoate. 4-Hydroxybenzoyl-CoA + H2O <=> 4-Hydroxybenzoate + CoA (R01301, EC 3.1.2.23). Catalysed by 4-hydroxybenzoyl-CoA thioesterase: DelCs14_2337.
2-Polyprenyl-6-methoxy-1,4-benzoquinone + S-Adenosyl-L-methionine <=> 2-Polyprenyl-3-methyl-6-methoxy-1,4-benzoquinone + S-Adenosyl-L-homocysteine (R08774). Catalysed by demethylmenaquinone methyltransferase / 2-methoxy-6-polyprenyl-1,4-benzoquinol methylase: DelCs14_1149.
